vitamin E biosynthesis (tocotrienols)

Organism: Corchorus capsularis
Source: CcapsularisCyc enzyme list, placed on PMN pathways by enzyme name (computationally predicted pathway/genome database)

Identifier: PWY-7436
Synonyms: tocotrienol biosynthesis
Pathway class: Quinol and Quinone Biosynthesis; Vitamin Biosynthesis
Linked pathways: geranylgeranyl diphosphate -> geranylgeranyl diphosphate biosynthesis; homogentisate -> L-phenylalanine biosynthesis III (cytosolic, plants) -> 4-hydroxyphenylpyruvate biosynthesis
Evidence in the reference record: experimental
References: PMID 8827691, 23733887, 12897790, 8464850, 21223386, 22763462, 18810749, 17110122, 526275

Summary (from the reference record of this pathway):
The term vitamin E (tocochromenols) is a collective term for the eight forms of tocotrienols and tocopherols, each existing as α, β, γ, and δ species. Structurally tocotrienols and tocopherols differ only in the degree of unsaturation of their side-chain. The tocotrienol chain comprises three trans-double bonds, whereas the tocopherol chain is fully saturated. In addition, the α, β, γ, and δ species of both compound groups vary in the methylation pattern of the chromanol ring [PMID 12897790]. The tocotrienols are mostly found in monocots and a few dicots [PMID 17110122] whereas tocopherols are wider spread in the plant kingdom and dominate in the dicots [PMID 8827691]. Tocotrienols are known as potent antioxidant and because of that have been appreciated for their nutritive value in human food and animal fodder [PMID 8464850]. Moreover, health-promoting assets of tocotrienols such as anticancer properties [PMID 22095072] made this compound group commercially interesting as nutraceuticals. The biosynthetic pathway of tocotrienols (this pathway) only differs in one step from the biosynthesis of tocopherols (see vitamin E biosynthesis (tocopherols)). The first committed step of the pathway catalyzed by the homogentisate geranylgeranyl transferase (HGGT) is characterized by the high acceptance of geranylgeranyl diphosphate over the similar phytyl diphosphate which leads the way into tocopherol biosynthesis [PMID 12897790, 21223386]. All other enzymes after this step, i.e. tocopherol cyclases [PMID 18810749, 23733887] and tocopherol methyltransferases [PMID 22763462] can work with either one of the precursors and produce either tocotrienols, tocopherols or a mixture of both. This could also be demonstrated by introducing barley HGGT to species which do not produce tocotrienols, e.g. Arabidopsis, corn and tobacco. As a result of the transformation the transgenic plants produced predominantly tocotrienols and enhanced the overall production of vitamin E in those species [PMID 12897790, 21223386, 18810749, 526275].

Reaction steps:
1. geranylgeranyl diphosphate + homogentisate + H+ => diphosphate + 2-methyl-6-geranylgeranyl-1,4-benzoquinol + CO2 (EC 2.5.1.116; RXN-14929)
   no enzyme is linked to this step in the database
2. 2-methyl-6-geranylgeranyl-1,4-benzoquinol => δ-tocotrienol (EC 5.5.1.24; RXN-14921)
   enzyme: delta-tocotrienol cyclase, encoded by CCACVL1_23162
3. S-adenosyl-L-methionine + δ-tocotrienol => S-adenosyl-L-homocysteine + β-tocotrienol + H+ (EC 2.1.1.95; RXN-14919)
   enzyme: delta-tocotrienol methyltransferase, encoded by CCACVL1_07887, CCACVL1_02179
4. S-adenosyl-L-methionine + 2-methyl-6-geranylgeranyl-1,4-benzoquinol => S-adenosyl-L-homocysteine + 2,3-dimethyl-6-geranylgeranyl-1,4-benzoquinol + H+ (EC 2.1.1.295; RXN-14917)
   enzyme: 2-methyl-6-geranylgeranyl-1,4-benzoquinol methyltransferase, encoded by CCACVL1_14452, CCACVL1_27651
   follows step 1
5. 2,3-dimethyl-6-geranylgeranyl-1,4-benzoquinol => γ-tocotrienol (EC 5.5.1.24; RXN-14922)
   enzyme: gamma-tocotrienol cyclase, encoded by CCACVL1_23162
6. S-adenosyl-L-methionine + γ-tocotrienol => S-adenosyl-L-homocysteine + α-tocotrienol + H+ (EC 2.1.1.95; RXN-14918)
   enzyme: gamma-tocotrienol methyltransferase, encoded by CCACVL1_07887, CCACVL1_02179

Genes (5): CCACVL1_23162, CCACVL1_07887, CCACVL1_02179, CCACVL1_14452, CCACVL1_27651
